# Selenocompound metabolism - Cellulomonas xiejunii
KEGG pathway cxie00450
Organism: Cellulomonas xiejunii (Prokaryotes > Bacteria > Actinomycetota > Cellulomonas)
Projected from a reference pathway through KEGG orthologs, so not all of it need apply to this organism.
Class: Metabolism > Metabolism of other amino acids

Reactions
  L-Selenocysteine => L-Alanine + Hydrogen selenide. L-Selenocysteine + Reduced acceptor <=> Hydrogen selenide + L-Alanine + Acceptor (R03599, EC 4.4.1.16). Catalysed by cysteine desulfurase / selenocysteine lyase: NP048_08330.
  Selenate => Adenylyl selenate. ATP + Selenate <=> Diphosphate + Adenylyl selenate (R04929, EC 2.7.7.4). Catalysed by sulfate adenylyltransferase subunit 1: NP048_08645; sulfate adenylyltransferase subunit 2: cysD (NP048_08650).
  L-Selenocysteine => L-Selenocystathionine. O-Phosphorylhomoserine + L-Selenocysteine <=> L-Selenocystathionine + Orthophosphate (R04944, EC 2.5.1.48). Catalysed by cystathionine gamma-synthase: NP048_04840, NP048_11650.
  L-Selenocystathionine => Selenohomocysteine. L-Selenocystathionine + H2O <=> Selenohomocysteine + Ammonia + Pyruvate (R04941, EC 4.4.1.13). Catalysed by cysteine-S-conjugate beta-lyase: NP048_00520.
  Selenohomocysteine => L-Selenomethionine. Selenohomocysteine + 5-Methyltetrahydropteroyltri-L-glutamate <=> L-Selenomethionine + Tetrahydropteroyltri-L-glutamate (R09365, EC 2.1.1.14). Catalysed by 5-methyltetrahydropteroyltriglutamate--homocysteine methyltransferase: metE (NP048_00525).
  L-Selenomethionine => Selenomethionyl-tRNA(Met). ATP + L-Selenomethionine + tRNA(Met) <=> AMP + Diphosphate + Selenomethionyl-tRNA(Met) (R04773, EC 6.1.1.10). Catalysed by methionyl-tRNA synthetase: metG (NP048_04420).
  L-Selenocysteine => L-Selenocystathionine. O-Succinyl-L-homoserine + L-Selenocysteine <=> L-Selenocystathionine + Succinate (R04946, EC 2.5.1.48). Catalysed by cystathionine gamma-synthase: NP048_04840, NP048_11650.
  Selenate => Selenite. Selenite + H2O + Ferricytochrome c <=> Selenate + Ferrocytochrome c (R07229, EC 1.97.1.9). Catalysed by putative selenate reductase molybdopterin-binding subunit: NP048_14110.
  Selenite => Hydrogen selenide. Hydrogen selenide + 3 NADP+ + 3 H2O <=> Selenite + 3 NADPH + 5 H+ (R03596, EC 1.8.1.9). Catalysed by thioredoxin reductase (NADPH): trxB (NP048_19235).
  Methylselenic acid => Methaneselenol. 2 NADPH + 2 H+ + Methylselenic acid <=> 2 NADP+ + 2 H2O + Methaneselenol (R09372, EC 1.8.1.9). Catalysed by thioredoxin reductase (NADPH): trxB.
